EMBL GEMs Chlorobium ferrooxidans DSM 13031: Alanine and Aspartate Metabolism
Organism: Chlorobium ferrooxidans DSM 13031
6 reactions and 7 genes.
The model file names no subsystems; reactions are grouped by the subsystem or pathway that their identifiers have in BiGG, VMH, KEGG or MetaCyc, so a group may be only a fragment of its pathway.

- L-Alanine <-> D-Alanine in the cytosol. Alanine racemase (EC 5.1.1.1), encoded by WP_006366287.1.
- 2-Oxoglutarate + L-Alanine <-> L-Glutamate + Pyruvate in the cytosol. L-alanine transaminase (EC 2.6.1.2), encoded by WP_006366753.1 or WP_006366812.1.
- 2-Oxoglutarate + L-Aspartate <-> L-Glutamate + Oxaloacetate in the cytosol. Aspartate transaminase (EC 2.6.1.1), encoded by WP_006366904.1.
- L-Alanine + Oxaloacetate <-> L-Aspartate + Pyruvate in the cytosol. E L-alanine-alpha-keto acid aminotransferase (EC 2.6.1.12), encoded by WP_006367117.1.
- L-Aspartate + ATP + L-Glutamine + H2O -> AMP + L-Asparagine + L-Glutamate + H+ + Diphosphate in the cytosol. Asparagine synthase (glutamine-hydrolysing) (EC 6.3.5.4), encoded by WP_040432921.1.
- L-Aspartate + H2O + O2 -> Hydrogen peroxide + Ammonium + Oxaloacetate in the cytosol. L-aspartate oxidase (EC 1.4.3.2), encoded by WP_006366417.1.

Genes: WP_006366287.1, WP_006366753.1, WP_006366812.1, WP_040432921.1, WP_006366417.1, WP_006366904.1, WP_006367117.1